Purine synthesis in Bacteroides cellulosilyticus ERR2221262
Subsystem of AGORA2 Bacteroides cellulosilyticus ERR2221262, a genome-scale metabolic model of Bacteroides cellulosilyticus ERR2221262, version 2.01. It holds 12 reactions and 12 genes.

1. adenylsuccinate lyase, EC 4.3.2.2
   N6-(1,2-Dicarboxyethyl)-AMP <=> AMP + Fumarate  (cytosol)
   Genes: ERR2221262.contigs.RAST.CDS.1688

2. adenylosuccinate lyase, EC 4.3.2.2
   (S)-2-[5-Amino-1-(5-phospho-D-ribosyl)imidazole-4-carboxamido]succinate <=> 5-Amino-1-(5-Phospho-D-ribosyl)imidazole-4-carboxamide + Fumarate  (cytosol)
   Genes: ERR2221262.contigs.RAST.CDS.1688

3. Phosphoribosylaminoimidazolecarboxamide Formyltransferase, EC 2.1.2.3
   10-Formyltetrahydrofolate + 5-Amino-1-(5-Phospho-D-ribosyl)imidazole-4-carboxamide <=> 5-Formamido-1-(5-phospho-D-ribosyl)imidazole-4-carboxamide + 5,6,7,8-Tetrahydrofolate  (cytosol)
   Genes: (ERR2221262.contigs.RAST.CDS.1018 or ERR2221262.contigs.RAST.CDS.4026) and (ERR2221262.contigs.RAST.CDS.4026 or ERR2221262.contigs.RAST.CDS.1018)

4. IMP Cyclohydrolase, EC 2.1.2.3, 3.5.4.10
   H2O + IMP <=> 5-Formamido-1-(5-phospho-D-ribosyl)imidazole-4-carboxamide  (cytosol)
   Genes: (ERR2221262.contigs.RAST.CDS.4026 or ERR2221262.contigs.RAST.CDS.1018) and (ERR2221262.contigs.RAST.CDS.1018 or ERR2221262.contigs.RAST.CDS.4026)

5. Glutamine Phosphoribosyldiphosphate Amidotransferase, EC 2.4.2.14
   L-glutamine + H2O + 5-Phospho-alpha-D-ribose 1-diphosphate => L-glutamate + Diphosphate + 5-Phospho-beta-D-ribosylamine  (cytosol)
   Genes: ERR2221262.contigs.RAST.CDS.477 or ERR2221262.contigs.RAST.CDS.4292

6. phosphoribosylglycinamide synthetase, EC 6.3.4.13
   ATP + Glycine + 5-Phospho-beta-D-ribosylamine => ADP + N1-(5-Phospho-D-ribosyl)glycinamide + H+ + phosphate  (cytosol)
   Genes: ERR2221262.contigs.RAST.CDS.3283

7. phosphoribosylglycinamide formyltransferase, irreversible, EC 2.1.2.2
   10-Formyltetrahydrofolate + N1-(5-Phospho-D-ribosyl)glycinamide => N2-Formyl-N1-(5-phospho-D-ribosyl)glycinamide + H+ + 5,6,7,8-Tetrahydrofolate  (cytosol)
   Genes: ERR2221262.contigs.RAST.CDS.4756

8. Phosphoribosylformylglycinamidine Synthase, EC 6.3.5.3
   ATP + N2-Formyl-N1-(5-phospho-D-ribosyl)glycinamide + L-glutamine + H2O => ADP + 2-(Formamido)-N1-(5-phospho-D-ribosyl)acetamidine + L-glutamate + H+ + phosphate  (cytosol)
   Genes: unknown gene and ERR2221262.contigs.RAST.CDS.2476 and ERR2221262.contigs.RAST.CDS.2476

9. phosphoribosylaminoimidazole synthase, EC 6.3.3.1
   ATP + 2-(Formamido)-N1-(5-phospho-D-ribosyl)acetamidine => ADP + 5-amino-1-(5-phospho-D-ribosyl)imidazole + 2 H+ + phosphate  (cytosol)
   Genes: ERR2221262.contigs.RAST.CDS.2658

10. Phosphoribosylaminoimidazole carboxylase, EC 4.1.1.21
   5-amino-1-(5-phospho-D-ribosyl)imidazole + ATP + Bicarbonate => 5-amino-1-(5-phospho-D-ribosyl)imidazole-4-carboxylate + ADP + H+ + phosphate  (cytosol)
   Genes: ERR2221262.contigs.RAST.CDS.3503 and unknown gene

11. phosphoribosylaminoimidazolesuccinocarboxamide synthase, EC 6.3.2.6
   5-amino-1-(5-phospho-D-ribosyl)imidazole-4-carboxylate + L-aspartate + ATP => (S)-2-[5-Amino-1-(5-phospho-D-ribosyl)imidazole-4-carboxamido]succinate + ADP + H+ + phosphate  (cytosol)
   Genes: ERR2221262.contigs.RAST.CDS.2648

12. GAR transformylase-T, EC 2.1.2.-
   ATP + Formate + N1-(5-Phospho-D-ribosyl)glycinamide => ADP + N2-Formyl-N1-(5-phospho-D-ribosyl)glycinamide + H+ + phosphate  (cytosol)
   Genes: ERR2221262.contigs.RAST.CDS.4616